Organism: Prolemur simus. Proteins placed by automatic annotation (unreviewed entries).

Sub-pathway: CTP from cytidine
Step 1 of 3: uridine/cytidine kinase (EC 2.7.1.48). Genes: ENSPSMG00000004535.1 (A0A8C8YQ60), UCK1 (A0A8C9AB76)
  uridine + ATP = UMP + ADP + H(+) [RHEA:16825]
  cytidine + ATP = CMP + ADP + H(+) [RHEA:24674]
Step 1 of 3: uridine/cytidine kinase (EC 2.7.1.48). Genes: ENSPSMG00000000666.1 (A0A8C8YHB7), UCK1 (A0A8C8ZXV6)
  cytidine + ATP = CMP + ADP + H(+) [RHEA:24674]
  uridine + ATP = UMP + ADP + H(+) [RHEA:16825]

Not placed at a step:
Other members. Genes: ENSPSMG00000008097.1 (A0A8C8Z1S9)

Pathway: CTP biosynthesis via salvage pathway (pyrimidine metabolism) in Prolemur simus.
